Organism: Physcomitrium patens
Source: MapMan bin assignment (PLAZA 5.0)

Phospholipid flippase complex (16):
LOC112284466, LOC112285367, LOC112288245, Pp3c23_15270, LOC112292121, Pp3c19_8640, LOC112283131, LOC112292119, LOC112283600, LOC112278991, LOC112284539, Pp3c7_112, LOC112284648, LOC112275907, LOC112288705, LOC112282636

MapMan bin: Solute transport > primary active transport > P-type ATPase superfamily > P4 family
Identifier: 24.1.2.4
Parent bin: Solute transport > primary active transport > P-type ATPase superfamily
Child terms with annotated genes: Solute transport > primary active transport > P-type ATPase superfamily > P4 family > phospholipid flippase complex (16)
